One subsystem of EMBL GEMs Bradyrhizobium erythrophlei GAS401, a genome-scale metabolic model of Bradyrhizobium erythrophlei GAS401: 18 reactions and 19 genes.
The model file names no subsystems; reactions are grouped by the subsystem or pathway that their identifiers have in BiGG, VMH, KEGG or MetaCyc, so a group may be only a fragment of its pathway.

1. Enolase, EC 4.2.1.11
   D-Glycerate 2-phosphate <=> H2O + Phosphoenolpyruvate  (cytosol)
   Genes: WP_072824337.1

2. Pyruvate kinase, EC 2.7.1.40
   ADP + H+ + Phosphoenolpyruvate => ATP + Pyruvate  (cytosol)
   Genes: WP_072817448.1 or WP_072825346.1

3. L-lactate dehydrogenase, EC 1.1.1.27
   L-Lactate + NAD+ <=> H+ + NADH + Pyruvate  (cytosol)
   Genes: WP_072819496.1

4. Fructose-bisphosphate aldolase, EC 4.1.2.13
   D-Fructose 1,6-bisphosphate <=> Dihydroxyacetone phosphate + Glyceraldehyde 3-phosphate  (cytosol)
   Genes: WP_072817496.1

5. Triose-phosphate isomerase, EC 5.3.1.1
   Dihydroxyacetone phosphate <=> Glyceraldehyde 3-phosphate  (cytosol)
   Genes: WP_072817495.1 or WP_072824319.1

6. Glyceraldehyde-3-phosphate dehydrogenase, EC 1.2.1.59
   Glyceraldehyde 3-phosphate + NAD+ + Phosphate <=> 3-Phospho-D-glyceroyl phosphate + H+ + NADH  (cytosol)
   Genes: WP_072817494.1

7. Phosphoglycerate kinase, EC 2.7.2.3
   3-Phospho-D-glycerate + ATP <=> 3-Phospho-D-glyceroyl phosphate + ADP  (cytosol)
   Genes: WP_072817495.1

8. Fructose-bisphosphatase, EC 3.1.3.11
   D-Fructose 1,6-bisphosphate + H2O => D-Fructose 6-phosphate + Phosphate  (cytosol)
   Genes: WP_072820031.1 or WP_072825181.1

9. Glycine-cleavage complex, EC 1.8.1.4
   NAD+ + Dihydrolipolprotein => H+ + NADH + Lipoylprotein  (cytosol)

10. Hexokinase (D-glucose:ATP), EC 2.7.1.2
   ATP + D-Glucose => ADP + D-Glucose 6-phosphate + H+  (cytosol)

11. PEPCK re, EC 4.1.1.32
   GTP + Oxaloacetate => CO2 + GDP + Phosphoenolpyruvate  (cytosol)
   Genes: WP_072826157.1

12. Phosphoglycerate mutase, EC 5.4.2.12
   D-Glycerate 2-phosphate <=> 3-Phospho-D-glycerate  (cytosol)
   Genes: WP_072816877.1 or WP_072818462.1 or WP_072820266.1

13. 1,4-alpha-glucan branching enzyme (glycogen -> bglycogen), EC 2.4.1.18
   Glycogen => Branching glycogen  (cytosol)
   Genes: WP_072820396.1

14. Glycogen phosphorylase, EC 2.4.1.1
   Branching glycogen + Phosphate => D-Glucose 1-phosphate  (cytosol)
   Genes: WP_072817617.1

15. Glucose-1-phosphate adenylyltransferase, EC 2.7.7.27
   ATP + D-Glucose 1-phosphate + H+ => ADPglucose + Diphosphate  (cytosol)
   Genes: WP_072817520.1

16. Glycogen synthase (ADPGlc), EC 2.4.1.21
   ADPglucose => ADP + Glycogen + H+  (cytosol)
   Genes: WP_072816561.1

17. Glycogen phosphorylase
   Glycogen + Phosphate => D-Glucose 1-phosphate  (cytosol)
   Genes: WP_072817617.1

18. Glycogen debranching enzyme (bglycogen -> glycogen), EC 2.4.1.18
   Branching glycogen => Glycogen  (cytosol)
   Genes: WP_072820394.1

Subsystem: Glycolysis / Gluconeogenesis